Photobacterium_phosphoreum_S49_bc44_testmultiplegenomes (TheMEMOLab/SalmonMicrobialGenomeAtlas_SMGA): Purine synthesis
Organism: Photobacterium phosphoreum
15 reactions and 18 genes.

1. adenylsuccinate lyase (ADSL1r), EC 4.3.2.2
   N6-(1,2-Dicarboxyethyl)-AMP <=> AMP + Fumarate  (cytosol)
   Genes: Photobacterium_phosphoreum_S49_bc44__testmultiplegenomes.RAST.CDS.2999 or Photobacterium_phosphoreum_S49_bc44__testmultiplegenomes.RAST.CDS.2999

2. adenylosuccinate lyase (ADSL2r), EC 4.3.2.2
   (S)-2-[5-Amino-1-(5-phospho-D-ribosyl)imidazole-4-carboxamido]succinate <=> 5-Amino-1-(5-Phospho-D-ribosyl)imidazole-4-carboxamide + Fumarate  (cytosol)
   Genes: Photobacterium_phosphoreum_S49_bc44__testmultiplegenomes.RAST.CDS.2999

3. Phosphoribosylaminoimidazolecarboxamide Formyltransferase (AICART), EC 2.1.2.3
   10-Formyltetrahydrofolate + 5-Amino-1-(5-Phospho-D-ribosyl)imidazole-4-carboxamide <=> 5-Formamido-1-(5-phospho-D-ribosyl)imidazole-4-carboxamide + 5,6,7,8-Tetrahydrofolate  (cytosol)
   Genes: Photobacterium_phosphoreum_S49_bc44__testmultiplegenomes.RAST.CDS.1709

4. IMP Cyclohydrolase (IMPC), EC 2.1.2.3, 3.5.4.10
   H2O + IMP <=> 5-Formamido-1-(5-phospho-D-ribosyl)imidazole-4-carboxamide  (cytosol)
   Genes: Photobacterium_phosphoreum_S49_bc44__testmultiplegenomes.RAST.CDS.1709

5. 1-(5-Phosphoribosyl)-5-amino-4-imidazolecarboxamide:pyrophosphate phosphoribosyltransferase (AICAMPRT)
   5-Amino-4-imidazolecarboxyamide + 5-Phospho-alpha-D-ribose 1-diphosphate => 5-Amino-1-(5-Phospho-D-ribosyl)imidazole-4-carboxamide + H+ + Diphosphate  (cytosol)
   Genes: Photobacterium_phosphoreum_S49_bc44__testmultiplegenomes.RAST.CDS.944

6. phosphoribosylaminoimidazole carboxylase (mutase rxn) (AIRC3), EC 5.4.99.18
   5-amino-1-(5-phospho-D-ribosyl)imidazole-4-carboxylate <=> 5-phosphoribosyl-5-carboxyaminoimidazole  (cytosol)
   Genes: Photobacterium_phosphoreum_S49_bc44__testmultiplegenomes.RAST.CDS.1849

7. Glutamine Phosphoribosyldiphosphate Amidotransferase (GLUPRT), EC 2.4.2.14
   L-glutamine + H2O + 5-Phospho-alpha-D-ribose 1-diphosphate => L-glutamate + Diphosphate + 5-Phospho-beta-D-ribosylamine  (cytosol)
   Genes: Photobacterium_phosphoreum_S49_bc44__testmultiplegenomes.RAST.CDS.2861

8. phosphoribosylglycinamide synthetase (PRAGS)
   ATP + Glycine + 5-Phospho-beta-D-ribosylamine => ADP + N1-(5-Phospho-D-ribosyl)glycinamide + H+ + phosphate  (cytosol)
   Genes: Photobacterium_phosphoreum_S49_bc44__testmultiplegenomes.RAST.CDS.1710

9. phosphoribosylglycinamide formyltransferase, irreversible (GARFTi)
   10-Formyltetrahydrofolate + N1-(5-Phospho-D-ribosyl)glycinamide => N2-Formyl-N1-(5-phospho-D-ribosyl)glycinamide + H+ + 5,6,7,8-Tetrahydrofolate  (cytosol)
   Genes: Photobacterium_phosphoreum_S49_bc44__testmultiplegenomes.RAST.CDS.2633

10. Phosphoribosylformylglycinamidine Synthase (PRFGS), EC 6.3.5.3
   ATP + N2-Formyl-N1-(5-phospho-D-ribosyl)glycinamide + L-glutamine + H2O => ADP + 2-(Formamido)-N1-(5-phospho-D-ribosyl)acetamidine + L-glutamate + H+ + phosphate  (cytosol)
   Genes: (Photobacterium_phosphoreum_S49_bc44__testmultiplegenomes.RAST.CDS.1198 or Photobacterium_phosphoreum_S49_bc44__testmultiplegenomes.RAST.CDS.1199) and (Photobacterium_phosphoreum_S49_bc44__testmultiplegenomes.RAST.CDS.1199 or Photobacterium_phosphoreum_S49_bc44__testmultiplegenomes.RAST.CDS.1198)

11. phosphoribosylaminoimidazole synthase (PRAIS), EC 6.3.3.1
   ATP + 2-(Formamido)-N1-(5-phospho-D-ribosyl)acetamidine => ADP + 5-amino-1-(5-phospho-D-ribosyl)imidazole + 2 H+ + phosphate  (cytosol)
   Genes: Photobacterium_phosphoreum_S49_bc44__testmultiplegenomes.RAST.CDS.2635 or Photobacterium_phosphoreum_S49_bc44__testmultiplegenomes.RAST.CDS.2636 or Photobacterium_phosphoreum_S49_bc44__testmultiplegenomes.RAST.CDS.2634

12. phosphoribosylaminoimidazole carboxylase (AIRC2), EC 6.3.4.18
   5-amino-1-(5-phospho-D-ribosyl)imidazole + ATP + Bicarbonate => 5-phosphoribosyl-5-carboxyaminoimidazole + ADP + H+ + phosphate  (cytosol)
   Genes: Photobacterium_phosphoreum_S49_bc44__testmultiplegenomes.RAST.CDS.1850

13. GAR transformylase-T (GART), EC 2.1.2, 2.1.2.-
   ATP + Formate + N1-(5-Phospho-D-ribosyl)glycinamide => ADP + N2-Formyl-N1-(5-phospho-D-ribosyl)glycinamide + H+ + phosphate  (cytosol)
   Genes: Photobacterium_phosphoreum_S49_bc44__testmultiplegenomes.RAST.CDS.135

14. Insosine Kinase (INSK), EC 2.7.1.73
   ATP + Inosine => ADP + H+ + IMP  (cytosol)
   Genes: Photobacterium_phosphoreum_S49_bc44__testmultiplegenomes.RAST.CDS.328 or Photobacterium_phosphoreum_S49_bc44__testmultiplegenomes.RAST.CDS.327 or Photobacterium_phosphoreum_S49_bc44__testmultiplegenomes.RAST.CDS.920

15. phosphoribosylaminoimidazolesuccinocarboxamide synthase (PRASCSi), EC 6.3.2.6
   5-amino-1-(5-phospho-D-ribosyl)imidazole-4-carboxylate + L-aspartate + ATP => (S)-2-[5-Amino-1-(5-phospho-D-ribosyl)imidazole-4-carboxamido]succinate + ADP + H+ + phosphate  (cytosol)
   Genes: Photobacterium_phosphoreum_S49_bc44__testmultiplegenomes.RAST.CDS.3217

Genes: Photobacterium_phosphoreum_S49_bc44__testmultiplegenomes.RAST.CDS.2999, Photobacterium_phosphoreum_S49_bc44__testmultiplegenomes.RAST.CDS.944, Photobacterium_phosphoreum_S49_bc44__testmultiplegenomes.RAST.CDS.1709, Photobacterium_phosphoreum_S49_bc44__testmultiplegenomes.RAST.CDS.1850, Photobacterium_phosphoreum_S49_bc44__testmultiplegenomes.RAST.CDS.1849, Photobacterium_phosphoreum_S49_bc44__testmultiplegenomes.RAST.CDS.2633, Photobacterium_phosphoreum_S49_bc44__testmultiplegenomes.RAST.CDS.135, Photobacterium_phosphoreum_S49_bc44__testmultiplegenomes.RAST.CDS.2861, Photobacterium_phosphoreum_S49_bc44__testmultiplegenomes.RAST.CDS.328, Photobacterium_phosphoreum_S49_bc44__testmultiplegenomes.RAST.CDS.327, Photobacterium_phosphoreum_S49_bc44__testmultiplegenomes.RAST.CDS.920, Photobacterium_phosphoreum_S49_bc44__testmultiplegenomes.RAST.CDS.1710, Photobacterium_phosphoreum_S49_bc44__testmultiplegenomes.RAST.CDS.2635, Photobacterium_phosphoreum_S49_bc44__testmultiplegenomes.RAST.CDS.2636, Photobacterium_phosphoreum_S49_bc44__testmultiplegenomes.RAST.CDS.2634, Photobacterium_phosphoreum_S49_bc44__testmultiplegenomes.RAST.CDS.3217, Photobacterium_phosphoreum_S49_bc44__testmultiplegenomes.RAST.CDS.1198, Photobacterium_phosphoreum_S49_bc44__testmultiplegenomes.RAST.CDS.1199